Protoporphyrin-IX biosynthesis in Flavobacterium piscinae

Class: Porphyrin-containing compound metabolism. Proteins placed by automatic annotation (unreviewed entries).

Sub-pathway: 5-aminolevulinate from L-glutamyl-tRNA(Glu)
Step 1 of 2: glutamyl-tRNA reductase (EC 1.2.1.70). Genes: hemA (EQG68_04015, A0A4Q1KWY9)
  (S)-4-amino-5-oxopentanoate + tRNA(Glu) + NADP(+) = L-glutamyl-tRNA(Glu) + NADPH + H(+) [RHEA:12344]
Step 2 of 2: glutamate-1-semialdehyde 2,1-aminomutase (EC 5.4.3.8). Genes: hemL (EQG68_06470, A0A4Q1KSN6)
  (S)-4-amino-5-oxopentanoate = 5-aminolevulinate [RHEA:14265]

Sub-pathway: coproporphyrinogen-III from 5-aminolevulinate
Step 1 of 4: porphobilinogen synthase (EC 4.2.1.24). Genes: hemB (EQG68_04680, A0A4Q1KTN1)
  2 5-aminolevulinate = porphobilinogen + 2 H2O + H(+) [RHEA:24064]
Step 4 of 4: uroporphyrinogen decarboxylase (EC 4.1.1.37). Genes: hemE (EQG68_03990, A0A4Q1KWJ6)
  uroporphyrinogen III + 4 H(+) = coproporphyrinogen III + 4 CO2 [RHEA:19865]

Sub-pathway: protoporphyrinogen-IX from coproporphyrinogen-III (AdoMet route)
Step 1 of 1: coproporphyrinogen dehydrogenase (EC 1.3.98.3). Genes: hemN (EQG68_09370, A0A4Q1KRC1)
  coproporphyrinogen III + 2 S-adenosyl-L-methionine = protoporphyrinogen IX + 2 5'-deoxyadenosine + 2 L-methionine + 2 CO2 [RHEA:15425]

Sub-pathway: protoporphyrin-IX from protoporphyrinogen-IX
Step 1 of 1. Genes: EQG68_04035 (A0A4Q1KY26)
  protoporphyrinogen IX + 3 A = protoporphyrin IX + 3 AH2 [RHEA:62000]
